A KEGG organism pathway
Organism: Crocosphaera watsonii (Prokaryotes > Bacteria > Cyanobacteriota > Crocosphaera)
Genes are placed on KEGG's reference pathway by orthology. The organism may not use every step.

Reactions
- Hexadecanoic acid <=> Palmitoyl-CoA. ATP + Hexadecanoic acid + CoA <=> AMP + Palmitoyl-CoA + Diphosphate (R01280, EC 6.2.1.3). Catalysed by long-chain-fatty-acid---CoA ligase: CwatDRAFT_5437.
- Aldehyde <=> Fatty acid. Aldehyde + NAD+ + H2O <=> Fatty acid + NADH + H+ (R00631, EC 1.2.1.3). Catalysed by aldehyde dehydrogenase (NAD+): CwatDRAFT_0842, CwatDRAFT_1032.

The pathway described above: Fatty acid degradation - Crocosphaera watsonii
KEGG pathway cwa00071
Class: Metabolism > Lipid metabolism

Modules complete in this genome
- beta-Oxidation, acyl-CoA synthesis (M00086)
